Organism: Silicimonas algicola. Proteins placed by automatic annotation (unreviewed entries).

Member: lipid IVA 3-deoxy-D-manno-octulosonic acid transferase (EC 2.4.99.12). Genes: C8D95_110127 (A0A316G3A0), C8D95_101688 (A0A316GD47), C8D95_101449 (A0A316GEH9)
  lipid IVA (E. coli) + CMP-3-deoxy-beta-D-manno-octulosonate = alpha-Kdo-(2->6)-lipid IVA (E. coli) + CMP + H(+) [RHEA:28066]

Pathway: LPS core biosynthesis (bacterial outer membrane biogenesis) in Silicimonas algicola.
